A KEGG organism pathway
Organism: Pseudomonas tohonis (Prokaryotes > Bacteria > other Gammaproteobacteria > Pseudomonas)
Derived from the reference map by orthology, which does not show that the pathway is active here.

[Reactions]
- 2-Amino-4,5-dihydroxy-6-oxo-7-(phosphooxy)heptanoate => 3-Amino-4-hydroxybenzoate. 2-Amino-4,5-dihydroxy-6-oxo-7-(phosphooxy)heptanoate <=> 3-Amino-4-hydroxybenzoate + Orthophosphate + 2 H2O (R10469, EC 4.1.99.20). Catalysed by 3-amino-4-hydroxybenzoic acid synthase: TUM18999_11970.
- N6-Hydroxy-L-lysine => N6-Acetyl-N6-hydroxy-L-lysine. Acetyl-CoA + N6-Hydroxy-L-lysine <=> CoA + N6-Acetyl-N6-hydroxy-L-lysine (R03168, EC 2.3.1.102). Catalysed by acetyl CoA:N6-hydroxylysine acetyl transferase: TUM18999_27290.

This pathway is Biosynthesis of various other secondary metabolites - Pseudomonas tohonis.
KEGG pathway ptw00997
Class: Metabolism > Biosynthesis of other secondary metabolites
